MapMan bin: Multi-process regulation > phosphatidylinositol and inositol phosphate system > biosynthesis > inositol phosphate kinase activities > inositol pentakisphosphate kinase (IPK1)
Species: Arabidopsis thaliana
Database: MapMan bin assignment (MapMan store resource 532)
Identifier: 27.6.1.5.1
Parent bin: Multi-process regulation > phosphatidylinositol and inositol phosphate system > biosynthesis > inositol phosphate kinase activities

Genes assigned to this bin (6):
AT1G22100, AT1G58643, AT1G58936, AT1G59171, AT1G59312, IPK1
